# Teichoic acid biosynthesis - Acinetobacter bouvetii
KEGG pathway abou00552
Organism: Acinetobacter bouvetii (Prokaryotes > Bacteria > other Gammaproteobacteria > Acinetobacter)
The steps and any description are KEGG's general ones. This genome's genes are matched to them by orthology.
Class: Metabolism > Glycan biosynthesis and metabolism

Teichoic acids (TAs) are a class of cell surface glycopolymers found in the cell wall of Gram-positive bacteria. They are anionic polymers consisting of glycerol phosphate (GroP) or ribitol phosphate (RboP) repeat units linked by phosphodiester bonds. There are two types of teichoic acids: wall teichoic acid (WTA), which is attached to peptidoglycan by a disaccharide linkage unit, and lipoteichoic acid (LTA), which is attached to the plasma membrane by the Glc-DAG anchor. The repat units of both WTA and LTA may further be modified by glycosyl residues and/or D-alanine esters, generating structural variations.

## Reactions
di-trans,poly-cis-Undecaprenyl diphosphate => di-trans,poly-cis-Undecaprenyl phosphate. di-trans,poly-cis-Undecaprenyl diphosphate + H2O <=> di-trans,poly-cis-Undecaprenyl phosphate + Orthophosphate (R05627, EC 3.6.1.27). Catalysed by undecaprenyl-diphosphatase: uppP2 (ACBO_06480), uppP3 (ACBO_10160); undecaprenyl-diphosphatase: ybjG (ACBO_20140), pgpB_2 (ACBO_26230).
PolyGroP-WTA + UDP-D-glucose => alpha-Glycosylated WTA. n UDP-D-glucose + PolyGroP-WTA <=> n UDP + alpha-Glycosylated WTA (R12862, EC 2.4.1.52). Catalysed by poly(glycerol-phosphate) alpha-glucosyltransferase: tagE (ACBO_11520).
